A KEGG organism pathway
Organism: Streptomyces poriferorum (Prokaryotes > Bacteria > Actinomycetota > Streptomyces)
Genes are placed on KEGG's reference pathway by orthology. The organism may not use every step.

Reaction sequence 1 (genes listed for only part of it)
(1) Pyruvate => (R)-2-Methylmalate. Reaction R07399. No gene is listed for this step.
(2) (R)-2-Methylmalate <=> 2-Methylmaleate. (R)-2-Methylmalate <=> 2-Methylmaleate + H2O (R03896, EC 4.2.1.35). Catalysed by 3-isopropylmalate/(R)-2-methylmalate dehydratase large subunit: leuC (P8A21_28765); 3-isopropylmalate/(R)-2-methylmalate dehydratase small subunit: leuD (P8A21_28770).
(3) 2-Methylmaleate <=> D-erythro-3-Methylmalate. 2-Methylmaleate + H2O <=> D-erythro-3-Methylmalate (R03898, EC 4.2.1.35). Catalysed by 3-isopropylmalate/(R)-2-methylmalate dehydratase large subunit: leuC; 3-isopropylmalate/(R)-2-methylmalate dehydratase small subunit: leuD.
(4) D-erythro-3-Methylmalate <=> 2-Oxobutanoate. 2-Oxobutanoate + CO2 + NADH + H+ <=> D-erythro-3-Methylmalate + NAD+ (R00994, EC 1.1.1.85). Catalysed by 3-isopropylmalate dehydrogenase: P8A21_28400.

Further reactions
  Pyruvate => Parapyruvate. Parapyruvate <=> 2 Pyruvate (R00008, EC 4.1.3.17). Catalysed by 4-hydroxy-4-methyl-2-oxoglutarate aldolase: P8A21_37275.
  Pyruvate => (S)-2-Acetolactate. (S)-2-Acetolactate + CO2 <=> 2 Pyruvate (R00226, EC 2.2.1.6). Catalysed by acetolactate synthase I/II/III large subunit: P8A21_04665, P8A21_09530, P8A21_13295, P8A21_28325, P8A21_32995; acetolactate synthase I/III small subunit: ilvN (P8A21_28330).
  L-threo-3-Methylaspartate <=> L-Glutamate (R00262, EC 5.4.99.1). Catalysed by methylaspartate mutase sigma subunit: P8A21_27940, P8A21_36770; methylaspartate mutase epsilon subunit: P8A21_27945, P8A21_36775.
  Itaconate <=> Itaconyl-CoA. ATP + Itaconate + CoA <=> ADP + Orthophosphate + Itaconyl-CoA (R02404, EC 6.2.1.5). Catalysed by succinyl-CoA synthetase alpha subunit: sucD (P8A21_24605); succinyl-CoA synthetase beta subunit: sucC (P8A21_24600).
  Itaconyl-CoA <=> Itaconate. Succinyl-CoA + Itaconate <=> Succinate + Itaconyl-CoA (R02407, EC 2.8.3.-). Catalysed by itaconate CoA-transferase: P8A21_32265.
  (3S)-Citramalyl-CoA <=> Itaconyl-CoA. (3S)-Citramalyl-CoA <=> Itaconyl-CoA + H2O (R02491, EC 4.2.1.56). Catalysed by itaconyl-CoA hydratase: P8A21_33400.
  (S)-2-Methylmalate <=> (3S)-Citramalyl-CoA. Succinyl-CoA + (S)-2-Methylmalate <=> Succinate + (3S)-Citramalyl-CoA (R03154, EC 2.8.3.22). Catalysed by itaconate CoA-transferase: P8A21_32265.

This pathway is C5-Branched dibasic acid metabolism - Streptomyces poriferorum.
KEGG pathway spof00660
Class: Metabolism > Carbohydrate metabolism
